Organism: Porphyromonas asaccharolytica DSM 20707. Proteins placed by automatic annotation (unreviewed entries).

Member: UDP-3-O-(3-hydroxymyristoyl)glucosamine N-acyltransferase (EC 2.3.1.191). Genes: lpxD (Poras_0393, F4KMU6)
  a UDP-3-O-[(3R)-3-hydroxyacyl]-alpha-D-glucosamine + a (3R)-hydroxyacyl-[ACP] = a UDP-2-N,3-O-bis[(3R)-3-hydroxyacyl]-alpha-D-glucosamine + holo-[ACP] + H(+) [RHEA:53836]

Pathway: LPS lipid A biosynthesis (bacterial outer membrane biogenesis) in Porphyromonas asaccharolytica DSM 20707.
